EMBL GEMs Agrococcus jejuensis DSM 22002: Nitrogen metabolism
Organism: Agrococcus jejuensis DSM 22002
3 reactions and 2 genes.
The model file names no subsystems; reactions are grouped by the subsystem or pathway that their identifiers have in BiGG, VMH, KEGG or MetaCyc, so a group may be only a fragment of its pathway.

1. Allantoinase (ALLTN), EC 3.5.2.5
   Allantoin + H2O -> Allantoate + H+  (cytosol)
   Genes: WP_092503725.1

2. GLYCL 2 (GLYCL_2), EC 2.1.2.10
   CO2 + 5,10-Methylenetetrahydrofolate + NADH + Ammonium -> Glycine + NAD+ + 5,6,7,8-Tetrahydrofolate  (cytosol)
   Genes: WP_092505901.1

3. Ureidoglycolate hydrolase (UGLYCH), EC 3.5.3.19
   2 H+ + H2O + (-)-Ureidoglycolate -> CO2 + Glyoxylate + 2 Ammonium  (cytosol)